Ether lipid metabolism - Paraphotobacterium marinum
KEGG pathway pmai00565
Organism: Paraphotobacterium marinum (Prokaryotes > Bacteria > other Gammaproteobacteria > Paraphotobacterium)
Projected from a reference pathway through KEGG orthologs, so not all of it need apply to this organism.
Class: Metabolism > Lipid metabolism

Reactions
O-1-Alk-1-enyl-2-acyl-sn-glycero-3-phosphoethanolamine => 1-(1-Alkenyl)-sn-glycero-3-phosphoethanolamine. O-1-Alk-1-enyl-2-acyl-sn-glycero-3-phosphoethanolamine + H2O <=> 1-(1-Alkenyl)-sn-glycero-3-phosphoethanolamine + Carboxylate (R07379, EC 3.1.1.4). Catalysed by phospholipase A1/A2: CF386_05625.
1-Radyl-2-acyl-sn-glycero-3-phosphocholine => 1-Organyl-2-lyso-sn-glycero-3-phosphocholine. 1-Radyl-2-acyl-sn-glycero-3-phosphocholine + H2O <=> 1-Organyl-2-lyso-sn-glycero-3-phosphocholine + Carboxylate (R07387, EC 3.1.1.4). Catalysed by phospholipase A1/A2: CF386_05625.
